Heme biosynthesis in Salidesulfovibrio onnuriiensis IOR2

Genome GCF_008001235.1 (Thermodesulfobacteriota); 10 of 14 orthologous groups present.

- GlnS, Glutamyl-tRNA synthetase (COG0008; EC 6.1.1.17): FGL65_RS15425 (WP_147822153.1, 590 aa), FGL65_RS15865 (WP_147822234.1, 468 aa)
- HemA, Glutamyl-tRNA reductase (COG0373; EC 1.2.1.70): FGL65_RS12025 (WP_147821433.1, 459 aa)
- HemL, Glutamate-1-semialdehyde aminotransferase (COG0001; EC 5.4.3.8): FGL65_RS00525 (WP_147818829.1, 445 aa), FGL65_RS05505 (WP_147820051.1, 419 aa)
- HemB, Delta-aminolevulinic acid dehydratase (porphobilinogen synthase) (COG0113; EC 4.2.1.24): FGL65_RS14515 (WP_187170398.1, 328 aa)
- HemC, Porphobilinogen deaminase (COG0181; EC 2.5.1.61): FGL65_RS16045 (WP_147822264.1, 312 aa)
- HemD, Uroporphyrinogen-III synthase (COG1587; EC 4.2.1.75): FGL65_RS16275 (WP_147822307.1, 501 aa)
- HemN, Coproporphyrinogen III oxidase, SAM-dependent (COG0635; EC 1.3.98.3): FGL65_RS04805 (WP_147819917.1, 409 aa)
- FldA, Protoporphyrinogen IX dehydrogenase (menaquionone) (COG0716; EC 1.3.5.3): FGL65_RS17755 (WP_147822575.1, 146 aa)
- HemY, Protoporphyrinogen IX oxidase (COG1232; EC 1.3.3.4): FGL65_RS04020 (WP_147819773.1, 452 aa)
- CysG2, Siroheme synthase (precorrin-2 oxidase/ferrochelatase domain) (COG1648; EC 1.3.1.76): FGL65_RS12035 (WP_147822743.1, 225 aa)
Not found in this genome: HemE (COG0407), HemF (COG0408), HemJ (COG1981), HemH (COG0276)
